# RNA biosynthesis > transcriptional regulation > AP2/ERF  transcription factor superfamily > transcription factor (APD1)

Organism: Elaeis guineensis
Source: MapMan bin assignment (PLAZA 5.0)

Genes assigned to this bin (2):
- p5.00_sc00794_p0001
- p5.00_sc00082_p0028

Identifier: 15.5.7.4
Parent bin: RNA biosynthesis > transcriptional regulation > AP2/ERF  transcription factor superfamily
